Glycosphingolipid biosynthesis-globo series in Danio rerio
Subsystem of Zebrafish-GEM, a genome-scale metabolic model of Danio rerio, version 2.1.0. It holds 9 reactions and 19 genes.

1. globotriaosylceramide 3-beta-N-acetylgalactosaminyltransferase (globotriaosylceramide) (MAR00806), EC 2.4.1.79
   globotriaosylceramide + UDP-N-acetyl-D-galactosamine => globoside + H+ + UDP  (lysosome)

2. galactosidase alpha (globotriaosylceramide) (MAR00803), EC 3.2.1.22
   globotriaosylceramide + H2O => galactose + LacCer pool  (cytosol)
   Genes: gla

3. globotriaosylceramide 3-beta-N-acetylgalactosaminyltransferase (globotriaosylceramide) (MAR00805), EC 2.4.1.79
   globotriaosylceramide + UDP-N-acetyl-D-galactosamine => globoside + H+ + UDP  (cytosol)

4. beta-N-acetylhexosaminidase (globoside) (MAR00807), EC 3.2.1.52
   globoside + H2O => globotriaosylceramide + N-acetylgalactosamine  (cytosol)
   Genes: hexb or hexd or hexa

5. beta-1,3-galactosyltransferase (globoside) (MAR00809), EC 2.4.1.-
   globoside + UDP-galactose => galactosylgloboside + H+ + UDP  (cytosol)
   Genes: aars2 or b3galt10.1

6. beta-galactoside alpha-2,3-sialyltransferase (CMP-N-acetylneuraminate) (MAR00812), EC 2.4.3.4
   CMP-N-acetylneuraminate + galactosylgloboside => CMP + monosialylgalactosylgloboside  (cytosol)
   Genes: st3gal1 or st3gal1l or st3gal4 or st3gal2

7. ST8 alpha-N-acetyl-neuraminide alpha-2,8-sialyltransferase (G00098) (MAR00814), EC 2.4.3.8
   monosialylgalactosylgloboside + UDP-N-acetyl-D-galactosamine => H+ + UDP + V3(NeuAc)2-Gb5Cer  (cytosol)
   Genes: st8sia1

8. globoside alpha-N-acetylgalactosaminyltransferase (globoside) (MAR00810), EC 2.4.1.88
   globoside + UDP-N-acetyl-D-galactosamine => H+ + IV3GalNAca-Gb4Cer + UDP  (cytosol)
   Genes: gbgt1l1 or gbgt1l2 or gbgt1l3 or gbgt1l4 or gbgt1l5 or gbgt1l8 or gbgt1l9

9. alpha-N-acetylgalactosaminidase (IV3GalNAca-Gb4Cer) (MAR00811), EC 3.2.1.49
   H2O + IV3GalNAca-Gb4Cer => globoside + N-acetylgalactosamine  (cytosol)
   Genes: naga